Pathway: Fatty acid degradation - Chitinirhabdus sediminis
KEGG pathway cses00071
Organism: Chitinirhabdus sediminis (Prokaryotes > Bacteria > Betaproteobacteria > Chitinirhabdus)
Projected from a reference pathway through KEGG orthologs, so not all of it need apply to this organism.
Only part of this genome's gene assignments is listed here.
Class: Metabolism > Lipid metabolism

beta-Oxidation (module M00087, partly present)
(1) Palmitoyl-CoA => trans-Hexadec-2-enoyl-CoA. Palmitoyl-CoA + FAD <=> trans-Hexadec-2-enoyl-CoA + FADH2 (R01279, EC 1.3.99.-). Catalysed by acyl-CoA dehydrogenase: ACTSKR_10010.
(2) trans-Hexadec-2-enoyl-CoA <=> (S)-3-Hydroxyhexadecanoyl-CoA. Reaction R04738.
(3) (S)-3-Hydroxyhexadecanoyl-CoA <=> 3-Oxopalmitoyl-CoA. Reaction R04737.
(4) 3-Oxopalmitoyl-CoA <=> Tetradecanoyl-CoA + Acetyl-CoA. Tetradecanoyl-CoA + Acetyl-CoA <=> CoA + 3-Oxopalmitoyl-CoA (R03991, EC 2.3.1.16). Catalysed by acetyl-CoA acyltransferase: ACTSKR_09995.
(5) Tetradecanoyl-CoA => trans-Tetradec-2-enoyl-CoA. Tetradecanoyl-CoA + FAD <=> trans-Tetradec-2-enoyl-CoA + FADH2 (R03990, EC 1.3.99.-). Catalysed by acyl-CoA dehydrogenase: ACTSKR_10010.
(6) trans-Tetradec-2-enoyl-CoA <=> (S)-3-Hydroxytetradecanoyl-CoA. Reaction R04740.
(7) (S)-3-Hydroxytetradecanoyl-CoA <=> 3-Oxotetradecanoyl-CoA. Reaction R04739.
(8) 3-Oxotetradecanoyl-CoA <=> Lauroyl-CoA + Acetyl-CoA. Lauroyl-CoA + Acetyl-CoA <=> CoA + 3-Oxotetradecanoyl-CoA (R03858, EC 2.3.1.16). Catalysed by acetyl-CoA acyltransferase: ACTSKR_09995.
(9) Lauroyl-CoA => 2-trans-Dodecenoyl-CoA. Lauroyl-CoA + FAD <=> 2-trans-Dodecenoyl-CoA + FADH2 (R03857, EC 1.3.99.-). Catalysed by acyl-CoA dehydrogenase: ACTSKR_10010.
(10) 2-trans-Dodecenoyl-CoA <=> (S)-3-Hydroxydodecanoyl-CoA. Reaction R04170.
(11) (S)-3-Hydroxydodecanoyl-CoA <=> 3-Oxododecanoyl-CoA. Reaction R04741.
(12) 3-Oxododecanoyl-CoA <=> Decanoyl-CoA + Acetyl-CoA. Decanoyl-CoA + Acetyl-CoA <=> CoA + 3-Oxododecanoyl-CoA (R04742, EC 2.3.1.16). Catalysed by acetyl-CoA acyltransferase: ACTSKR_09995.
(13) Decanoyl-CoA => trans-Dec-2-enoyl-CoA. Decanoyl-CoA + FAD <=> trans-Dec-2-enoyl-CoA + FADH2 (R04754, EC 1.3.99.-). Catalysed by acyl-CoA dehydrogenase: ACTSKR_10010.
(14) trans-Dec-2-enoyl-CoA <=> (S)-Hydroxydecanoyl-CoA. Reaction R04744.
(15) (S)-Hydroxydecanoyl-CoA <=> 3-Oxodecanoyl-CoA. Reaction R04743.
(16) 3-Oxodecanoyl-CoA <=> Octanoyl-CoA + Acetyl-CoA. Octanoyl-CoA + Acetyl-CoA <=> CoA + 3-Oxodecanoyl-CoA (R03778, EC 2.3.1.16). Catalysed by acetyl-CoA acyltransferase: ACTSKR_09995.
(17) Octanoyl-CoA => trans-Oct-2-enoyl-CoA. Octanoyl-CoA + FAD <=> trans-Oct-2-enoyl-CoA + FADH2 (R03777, EC 1.3.99.-). Catalysed by acyl-CoA dehydrogenase: ACTSKR_10010.
(18) trans-Oct-2-enoyl-CoA <=> (S)-3-Hydroxyoctanoyl-CoA. Reaction R04746.
(19) (S)-3-Hydroxyoctanoyl-CoA <=> 3-Oxooctanoyl-CoA. Reaction R04745.
(20) 3-Oxooctanoyl-CoA <=> Hexanoyl-CoA + Acetyl-CoA. Hexanoyl-CoA + Acetyl-CoA <=> CoA + 3-Oxooctanoyl-CoA (R04747, EC 2.3.1.16). Catalysed by acetyl-CoA acyltransferase: ACTSKR_09995.
(21) Hexanoyl-CoA => trans-Hex-2-enoyl-CoA. Hexanoyl-CoA + FAD <=> trans-Hex-2-enoyl-CoA + FADH2 (R04751, EC 1.3.99.-). Catalysed by acyl-CoA dehydrogenase: ACTSKR_10010.
(22) trans-Hex-2-enoyl-CoA <=> (S)-Hydroxyhexanoyl-CoA. Reaction R04749.
(23) (S)-Hydroxyhexanoyl-CoA <=> 3-Oxohexanoyl-CoA. Reaction R04748.
(24) 3-Oxohexanoyl-CoA <=> Butanoyl-CoA + Acetyl-CoA. Acetyl-CoA + Butanoyl-CoA <=> CoA + 3-Oxohexanoyl-CoA (R01177, EC 2.3.1.16). Catalysed by acetyl-CoA acyltransferase: ACTSKR_09995.
(25) Butanoyl-CoA => Crotonoyl-CoA. Butanoyl-CoA + FAD <=> FADH2 + Crotonoyl-CoA (R01175, EC 1.3.99.-). Catalysed by acyl-CoA dehydrogenase: ACTSKR_10010.
(26) Crotonoyl-CoA <=> (S)-3-Hydroxybutanoyl-CoA. Reaction R03026.
(27) (S)-3-Hydroxybutanoyl-CoA <=> Acetoacetyl-CoA. Reaction R01975.
(28) Acetoacetyl-CoA <=> Acetyl-CoA. 2 Acetyl-CoA <=> CoA + Acetoacetyl-CoA (R00238, EC 2.3.1.16). Catalysed by acetyl-CoA acyltransferase: ACTSKR_09995.

Further reactions
- Primary alcohol <=> Aldehyde. Primary alcohol + NAD+ <=> Aldehyde + NADH + H+ (R00623, EC 1.1.1.1). Catalysed by acetaldehyde dehydrogenase / alcohol dehydrogenase: adhE (ACTSKR_09465).
